Solute transport > carrier-mediated transport > APC superfamily > AAAP family > amino acid transporter (AAP)
Zoysia japonica ssp. nagirizaki, MapMan bin assignment (PLAZA 5.0)

Identifier: 24.2.3.4.1
Parent bin: Solute transport > carrier-mediated transport > APC superfamily > AAAP family

Genes assigned to this bin (20):
- Zjn_sc00004.1.g12460.1.sm.mk
- Zjn_sc00006.1.g00960.1.sm.mk
- Zjn_sc00006.1.g00970.1.sm.mk
- Zjn_sc00007.1.g06430.1.am.mk
- Zjn_sc00008.1.g07290.1.sm.mkhc
- Zjn_sc00009.1.g04670.1.am.mkhc
- Zjn_sc00010.1.g02350.1.am.mk
- Zjn_sc00025.1.g02250.1.am.mk
- Zjn_sc00028.1.g01140.1.sm.mkhc
- Zjn_sc00031.1.g03030.1.am.mk
- Zjn_sc00034.1.g05230.1.am.mk
- Zjn_sc00034.1.g05250.1.sm.mkhc
- Zjn_sc00056.1.g00090.1.am.mk
- Zjn_sc00069.1.g03470.1.am.mk
- Zjn_sc00069.1.g03480.1.am.mkhc
- Zjn_sc00097.1.g00460.1.am.mkhc
- Zjn_sc00097.1.g00500.1.am.mk
- Zjn_sc00097.1.g00510.1.sm.mkhc
- Zjn_sc00110.1.g00900.1.am.mk
- Zjn_sc00204.1.g00120.1.am.mk
